Nicotinate and nicotinamide metabolism - Empidonax traillii (willow flycatcher)
KEGG pathway etl00760
Organism: Empidonax traillii (willow flycatcher) (Eukaryotes > Animals > Birds > Passeriformes)
The steps and any description are KEGG's general ones. This genome's genes are matched to them by orthology.
Class: Metabolism > Metabolism of cofactors and vitamins

NAD biosynthesis, aspartate => quinolinate => NAD (module M00115, partly present):
1) L-Aspartate => Iminoaspartate. L-Aspartate + NAD+ <=> Iminoaspartate + NADH + H+ (R07410, EC 1.4.1.21). Catalysed by aspartate dehydrogenase: ASPDH (114072334). Alternatively: L-Aspartate + NADP+ <=> Iminoaspartate + NADPH + H+ (R07407, EC 1.4.1.21). Catalysed by aspartate dehydrogenase: ASPDH.
2) Iminoaspartate => Quinolinate. Reaction R04292. No gene is listed for this step.
3) Quinolinate => Nicotinate D-ribonucleotide. Nicotinate D-ribonucleotide + Diphosphate + CO2 <=> Quinolinate + 5-Phospho-alpha-D-ribose 1-diphosphate (R03348, EC 2.4.2.19). Catalysed by nicotinate-nucleotide pyrophosphorylase (carboxylating): QPRT (114072078).
4) Nicotinate D-ribonucleotide <=> Deamino-NAD+. ATP + Nicotinate D-ribonucleotide <=> Diphosphate + Deamino-NAD+ (R03005, EC 2.7.7.1, 2.7.7.18). Catalysed by nicotinamide mononucleotide adenylyltransferase: NMNAT1 (114056878), NMNAT3 (114057723), NMNAT2 (114066106).
5) Deamino-NAD+ => NAD+. ATP + Deamino-NAD+ + L-Glutamine + H2O <=> AMP + Diphosphate + NAD+ + L-Glutamate (R00257, EC 6.3.5.1). Catalysed by NAD+ synthase (glutamine-hydrolysing): NADSYN1 (114070758).

Further reactions:
- Nicotinate D-ribonucleotide => Nicotinate D-ribonucleoside. Nicotinate D-ribonucleotide + H2O <=> Nicotinate D-ribonucleoside + Orthophosphate (R03346, EC 3.1.3.5). Catalysed by 5'-nucleotidase: 114059854, NT5C (114063384), NT5M (114065989), 114066055, NT5C2 (114066276), NT5C1A (114067740), 114070271; 5'-nucleotidase: NT5E (114065509).
- Nicotinate D-ribonucleoside <=> Nicotinate. Nicotinate D-ribonucleoside + Orthophosphate <=> Nicotinate + alpha-D-Ribose 1-phosphate + H+ (R02295, EC 2.4.2.1). Catalysed by purine-nucleoside phosphorylase: PNP (114063439).
- Nicotinate D-ribonucleoside => Nicotinate D-ribonucleotide. Nicotinate D-ribonucleotide + ADP <=> Nicotinate D-ribonucleoside + ATP (R03347, EC 2.7.1.173). Catalysed by nicotinamide/nicotinate riboside kinase: NMRK1 (114058714), 114059947, NMRK2 (114070932).
- Deamino-NAD+ => Nicotinate D-ribonucleotide. Deamino-NAD+ + H2O <=> AMP + Nicotinate D-ribonucleotide (R03004, EC 3.6.1.22, 3.6.1.9). Catalysed by ectonucleotide pyrophosphatase/phosphodiesterase family member 1/3: ENPP1 (114064426), 114070221; NAD+ diphosphatase: NUDT12 (114064143), NUDT13 (114067579).
- NAD+ => Nicotinamide. NAD+ + H2O <=> Nicotinamide + ADP-ribose (R00102, EC 3.2.2.6). Catalysed by ADP-ribosyl cyclase 1: 114061141; ADP-ribosyl cyclase 2: BST1 (114061133); NAD(+) hydrolase SARM1: SARM1 (114060490).
- Nicotinamide => 1-Methylnicotinamide. S-Adenosyl-L-methionine + Nicotinamide + H+ <=> S-Adenosyl-L-homocysteine + 1-Methylnicotinamide (R01269, EC 2.1.1.1). Catalysed by nicotinamide N-methyltransferase: NNMT (114056330).
- 1-Methylnicotinamide => N1-Methyl-4-pyridone-5-carboxamide. 1-Methylnicotinamide + Oxygen + H2O <=> N1-Methyl-4-pyridone-5-carboxamide + Hydrogen peroxide + H+ (R04085, EC 1.2.3.1). Catalysed by aldehyde oxidase: 114055687, AOX1 (114055700).
- 1-Methylnicotinamide => N1-Methyl-2-pyridone-5-carboxamide. 1-Methylnicotinamide + Oxygen + H2O <=> N1-Methyl-2-pyridone-5-carboxamide + Hydrogen peroxide + H+ (R08408, EC 1.2.3.1). Catalysed by aldehyde oxidase: 114055687, AOX1.
- NAD+ => Nicotinamide D-ribonucleotide. NAD+ + H2O <=> AMP + Nicotinamide D-ribonucleotide (R00103, EC 3.6.1.22, 3.6.1.9). Catalysed by ectonucleotide pyrophosphatase/phosphodiesterase family member 1/3: ENPP1, 114070221; NAD+ diphosphatase: NUDT12, NUDT13.
- Nicotinamide D-ribonucleotide <=> NAD+. ATP + Nicotinamide D-ribonucleotide <=> Diphosphate + NAD+ (R00137, EC 2.7.7.1, 2.7.7.18). Catalysed by nicotinamide mononucleotide adenylyltransferase: NMNAT1, NMNAT3, NMNAT2.
- NAD+ => NADP+. ATP + NAD+ <=> ADP + NADP+ (R00104, EC 2.7.1.23). Catalysed by NAD+ kinase: NADK2 (114055037), NADK (114065263).
- NADP+ => Nicotinamide. NADP+ + Nicotinate <=> Nicotinamide + Nicotinic acid adenine dinucleotide phosphate (R00119, EC 2.4.99.20). Catalysed by ADP-ribosyl cyclase 1: 114061141; ADP-ribosyl cyclase 2: BST1.
- NAD+ => Nicotinamide. NAD+ + Histone N6-acetyl-L-lysine + H2O <=> Nicotinamide + Histone-L-lysine + O-Acetyl-ADP-ribose + H+ (R10633, EC 2.3.1.286). Catalysed by NAD-dependent protein deacetylase sirtuin 1: SIRT1 (114064018); NAD-dependent protein deacetylase sirtuin 2: SIRT2 (114071415); NAD-dependent protein deacetylase sirtuin 3: SIRT3 (114063308); NAD-dependent protein deacetylase/lipoamidase sirtuin 4: SIRT4 (114056613); NAD-dependent protein deacetylase sirtuin 5: SIRT5 (114059470); NAD-dependent protein deacetylase sirtuin 6: SIRT6 (114068845); NAD-dependent protein deacetylase sirtuin 7: SIRT7 (114060345).
- NAD+ => Nicotinamide. NAD+ + Protein N6-acetyl-L-lysine + H2O <=> Nicotinamide + Protein lysine + O-Acetyl-ADP-ribose + H+ (R10634, EC 2.3.1.286). Catalysed by NAD-dependent protein deacetylase sirtuin 1: SIRT1; NAD-dependent protein deacetylase sirtuin 2: SIRT2; NAD-dependent protein deacetylase sirtuin 3: SIRT3; NAD-dependent protein deacetylase/lipoamidase sirtuin 4: SIRT4; NAD-dependent protein deacetylase sirtuin 5: SIRT5; NAD-dependent protein deacetylase sirtuin 6: SIRT6; NAD-dependent protein deacetylase sirtuin 7: SIRT7.
- NAD+ <=> NADP+. NADPH + NAD+ + H+ <=> NADP+ + NADH + H+ (R13176, EC 7.1.1.1). Catalysed by proton-translocating NAD(P)+ transhydrogenase: NNT (114056047).
- Nicotinamide D-ribonucleotide <=> Nicotinamide. Nicotinamide D-ribonucleotide + Diphosphate <=> Nicotinamide + 5-Phospho-alpha-D-ribose 1-diphosphate (R01271, EC 2.4.2.12). Catalysed by nicotinamide phosphoribosyltransferase: NAMPT (114060531).
- Nicotinamide D-ribonucleotide => Nicotinamide-beta-riboside. Nicotinamide D-ribonucleotide + H2O <=> Nicotinamide-beta-riboside + Orthophosphate (R02323, EC 3.1.3.5). Catalysed by 5'-nucleotidase: 114059854, NT5C, NT5M, 114066055, NT5C2, NT5C1A, 114070271; 5'-nucleotidase: NT5E.
- Nicotinamide-beta-riboside <=> Nicotinamide. Nicotinamide-beta-riboside + Orthophosphate <=> Nicotinamide + alpha-D-Ribose 1-phosphate (R02294, EC 2.4.2.1). Catalysed by purine-nucleoside phosphorylase: PNP.
- Nicotinamide-beta-riboside => Nicotinamide D-ribonucleotide. ATP + Nicotinamide-beta-riboside <=> ADP + Nicotinamide D-ribonucleotide (R02324, EC 2.7.1.22). Catalysed by nicotinamide/nicotinate riboside kinase: NMRK1, 114059947, NMRK2.

Modules complete in this genome:
- NAD biosynthesis, tryptophan => quinolinate => NAD (M00912)
